Glyoxylate cycle in Terriglobus roseus DSM 18391

Class: Carbohydrate metabolism. Proteins placed by automatic annotation (unreviewed entries).

Sub-pathway: (S)-malate from isocitrate
Step 2 of 2: malate synthase (EC 2.3.3.9). Genes: Terro_2095 (I3ZGK2)
  glyoxylate + acetyl-CoA + H2O = (S)-malate + CoA + H(+) [RHEA:18181]
